Phospholipase C-mediated cascade; FGFR2

Organism: Gallus gallus
Source: Reactome R-GGA-5654221

Inferred computationally, by protein orthology, from the curated human pathway; names of forms and residue numbers follow that pathway's proteins.

PMID: 10579907, 1656221, 15863030

Parent pathway: Downstream signaling of activated FGFR2

Steps in order:

Reaction 1: Activated FGFR2 binds PLCG1
Inputs: PIP3 + PLCG1 + Activated FGFR2
Outputs: activated FGFR2:PLCG1
Compartment: plasma membrane
Where:
  PIP3 = 1-phosphatidyl-1D-myo-inositol 3,4,5-trisphosphate(7-)
  Activated FGFR2 = any of Activated FGFR2b homodimer bound to FGF, Activated FGFR2c homodimer bound to FGF
  Activated FGFR2b homodimer bound to FGF = any of Activated FGFR2b long homodimer, Activated FGFR2b short homodimer bound to FGF
  Activated FGFR2b long homodimer = complex of HS, 2 FGFR2b-binding FGFs, 2 p-8Y-FGFR2-3
  HS = heparan sulfate
  FGFR2b-binding FGFs = any of FGF1, FGF3, FGF7, FGF10, FGF22
  p-8Y-FGFR2-3: with O4'-phospho-L-tyrosine at 467, O4'-phospho-L-tyrosine at 587, O4'-phospho-L-tyrosine at 589, O4'-phospho-L-tyrosine at 657, O4'-phospho-L-tyrosine at 658, O4'-phospho-L-tyrosine at 734, O4'-phospho-L-tyrosine at 770, O4'-phospho-L-tyrosine at 780
  Activated FGFR2b short homodimer bound to FGF = complex of HS, 2 FGFR2b-binding FGFs, 2 phospho-Phosphorylated Fibroblast growth factor receptor 2b short (FGFR2)
  phospho-Phosphorylated Fibroblast growth factor receptor 2b short (FGFR2): with O4'-phospho-L-tyrosine at 465, O4'-phospho-L-tyrosine at 585, O4'-phospho-L-tyrosine at 587, O4'-phospho-L-tyrosine at 655, O4'-phospho-L-tyrosine at 656, O4'-phospho-L-tyrosine at 732, O4'-phospho-L-tyrosine at 768, O4'-phospho-L-tyrosine at 777
  Activated FGFR2c homodimer bound to FGF = any of Activated FGFR2c long homodimer, Activated FGFR2c short homodimer bound to FGF
  Activated FGFR2c long homodimer = complex of 2 p-8Y-FGFR2c long (FGFR2), HS, 2 FGFR2c-binding FGFs
  p-8Y-FGFR2c long (FGFR2): with O4'-phospho-L-tyrosine at 466, O4'-phospho-L-tyrosine at 586, O4'-phospho-L-tyrosine at 588, O4'-phospho-L-tyrosine at 656, O4'-phospho-L-tyrosine at 657, O4'-phospho-L-tyrosine at 733, O4'-phospho-L-tyrosine at 769, O4'-phospho-L-tyrosine at 779
  FGFR2c-binding FGFs = any of FGF1, FGF2(143-288), FGF4(31-206), FGF5-1, FGF8-1, FGF9, FGF16, FGF18, FGF20, GalNAc-T178-FGF23(25-251)
  GalNAc-T178-FGF23(25-251): with O-(N-acetylamino)galactosyl-L-threonine at 178
  Activated FGFR2c short homodimer bound to FGF = complex of HS, 2 p-8Y-FGFR2-5, 2 FGFR2c-binding FGFs
  p-8Y-FGFR2-5: with O4'-phospho-L-tyrosine at 464, O4'-phospho-L-tyrosine at 584, O4'-phospho-L-tyrosine at 586, O4'-phospho-L-tyrosine at 654, O4'-phospho-L-tyrosine at 655, O4'-phospho-L-tyrosine at 731, O4'-phospho-L-tyrosine at 767, O4'-phospho-L-tyrosine at 777
  activated FGFR2:PLCG1 = complex of PIP3, PLCG1, Activated FGFR2
PMID: 16844695, 9430633, 10652257, 1656221
Follows, from another pathway: Autocatalytic phosphorylation of FGFR2b (in FGFR2b ligand binding and activation); Autocatalytic phosphorylation of FGFR2c (in FGFR2c ligand binding and activation)
Next: step 2

Reaction 2: Activated FGFR2 phosphorylates PLCG1
Inputs: activated FGFR2:PLCG1 [plasma membrane] + 4 ATP [cytosol]
Outputs: 4 ADP [cytosol] + activated FGFR2:p-4Y-PLCG1 [plasma membrane]
Enzyme or catalyst: activated FGFR2:PLCG1 [plasma membrane], protein tyrosine kinase activity (EC 2.7.10.2)
Where:
  activated FGFR2:p-4Y-PLCG1 = complex of p-4Y-PLCG1, Activated FGFR2
  p-4Y-PLCG1: with O4'-phospho-L-tyrosine at 472, O4'-phospho-L-tyrosine at 771, O4'-phospho-L-tyrosine at 783, O4'-phospho-L-tyrosine at 1253
PMID: 10579907
Next: step 3

Reaction 3: p-4Y-PLCG1 dissociates from activated FGFR2
Inputs: activated FGFR2:p-4Y-PLCG1
Outputs: p-4Y-PLCG1 + Activated FGFR2
Compartment: plasma membrane
PMID: 10579907

Members (16): FGF1, FGF10, FGF16, FGF18, FGF2, FGF20, FGF22, FGF23, FGF3, FGF4, FGF5, FGF8, FGF9, FGFR2, Fgf7, PLCG1